Pyrimidine metabolism in Flavobacterium anhuiense
Subsystem of KBase model GCF_001705175.1, a genome-scale metabolic model of Flavobacterium anhuiense. It holds 43 reactions and 38 genes.
The model file names no subsystems; reactions are grouped by the subsystem or pathway that their identifiers have in BiGG, VMH, KEGG or MetaCyc, so a group may be only a fragment of its pathway.

1. ATP:CMP phosphotransferase (rxn00364_c0), EC 2.7.4.14, 2.7.4.25
   ATP + CMP + H+ <=> ADP + CDP  (cytosol)
   Genes: cmk [BB050_RS18035]

2. 2'-Deoxycytidine diphosphate:oxidized-thioredoxin 2'-oxidoreductase (rxn06076_c0), EC 1.17.4.1
   CDP + trdrd => H2O + dCDP + trdox  (cytosol)
   Genes: (BB050_RS16720 and BB050_RS09865) or (BB050_RS16725 and BB050_RS09870)

3. ATP:dCDP phosphotransferase (rxn01673_c0), EC 2.7.4.6
   ATP + dCDP <=> ADP + dCTP  (cytosol)
   Genes: BB050_RS12780

4. ATP:dCMP phosphotransferase (rxn01219_c0), EC 2.7.4.14, 2.7.4.25
   ATP + H+ + dCMP <=> ADP + dCDP  (cytosol)
   Genes: cmk [BB050_RS18035]

5. NADPH:oxidized-thioredoxin oxidoreductase (rxn05289_c0), EC 1.6.4.5, 1.8.1.9
   NADPH + H+ + trdox <=> NADP + trdrd  (cytosol)
   Genes: BB050_RS08230 and trxB [BB050_RS11450] and BB050_RS18295 and BB050_RS05455

6. 2'-Deoxyuridine 5'-triphosphate:oxydized-thioredoxin 2'-oxidoreductase (rxn05235_c0), EC 1.17.4.2
   CTP + trdrd => H2O + dCTP + trdox  (cytosol)
   Genes: BB050_RS17650

7. 2'-Deoxyuridine 5'-triphosphate:oxydized-thioredoxin 2'-oxidoreductase (rxn05236_c0), EC 1.17.4.2
   UTP + trdrd => H2O + dUTP + trdox  (cytosol)
   Genes: BB050_RS17650

8. ATP:dUDP phosphotransferase (rxn01678_c0), EC 2.7.4.6
   ATP + dUDP <=> ADP + dUTP  (cytosol)
   Genes: BB050_RS12780

9. dUTP nucleotidohydrolase (rxn01519_c0), EC 3.6.1.19, 3.6.1.23
   H2O + dUTP => PPi + 2 H+ + dUMP  (cytosol)
   Genes: dut [BB050_RS07605]

10. ATP:deoxyuridine 5'-phosphotransferase (rxn01518_c0), EC 2.7.1.21
   ATP + Deoxyuridine <=> ADP + H+ + dUMP  (cytosol)
   Genes: BB050_RS09545

11. 2'-Deoxyuridine 5'-monophosphate phosphohydrolase (rxn01521_c0), EC 3.1.3.5
   H2O + dUMP => Phosphate + Deoxyuridine  (cytosol)
   Genes: (BB050_RS21225 and BB050_RS21230) or surE [BB050_RS05835]

12. deoxyuridine:orthophosphate 2-deoxy-D-ribosyltransferase (rxn01799_c0), EC 2.4.2.1, 2.4.2.23, 2.4.2.3
   Phosphate + Deoxyuridine <=> Uracil + deoxyribose-1-phosphate  (cytosol)
   Genes: BB050_RS18550

13. uracil hydro-lyase (adding D-ribose 5-phosphate;pseudouridine-5'-phosphate-forming) (rxn00776_c0), EC 3.2.-.-, 4.2.1.70
   Uracil + ribose-5-phosphate => H2O + Pseudouridine 5'-phosphate  (cytosol)
   Genes: (truB [BB050_RS09605] and truA [BB050_RS14430]) or (BB050_RS11960 and BB050_RS00120 and BB050_RS06070)

14. UMP:diphosphate phospho-alpha-D-ribosyltransferase (rxn00711_c0), EC 2.4.2.9
   Uracil + PRPP => PPi + H+ + UMP  (cytosol)
   Genes: pyrR [BB050_RS15015] and BB050_RS12100 and upp [BB050_RS07705]

15. Uridine 5'-monophosphate phosphohydrolase (rxn00708_c0), EC 3.1.3.5
   H2O + UMP => Phosphate + Uridine  (cytosol)
   Genes: BB050_RS21225 and BB050_RS21230

16. GTP:uridine 5'-phosphotransferase (rxn00713_c0), EC 2.7.1.48
   GTP + Uridine <=> GDP + H+ + UMP  (cytosol)
   Genes: udk [BB050_RS12360]

17. ATP:uridine 5'-phosphotransferase (rxn00709_c0), EC 2.7.1.48
   ATP + Uridine <=> ADP + H+ + UMP  (cytosol)
   Genes: udk [BB050_RS12360]

18. ITP:uridine 5'-phosphotransferase (rxn00715_c0), EC 2.7.1.48
   ITP + Uridine <=> H+ + IDP + UMP  (cytosol)
   Genes: udk [BB050_RS12360]

19. ITP:cytidine 5'-phosphotransferase (rxn00707_c0), EC 2.7.1.48
   ITP + Cytidine <=> CMP + H+ + IDP  (cytosol)
   Genes: cmk [BB050_RS18035]

20. Cytidine aminohydrolase (rxn01368_c0), EC 3.5.4.5
   H2O + H+ + Cytidine <=> NH3 + Uridine  (cytosol)
   Genes: cdd [BB050_RS05215]

21. 5,10-Methylenetetrahydrofolate:dUMP C-methyltransferase (rxn01520_c0), EC 2.1.1.45
   5-10-Methylenetetrahydrofolate + dUMP => dTMP + Dihydrofolate  (cytosol)
   Genes: BB050_RS05640

22. Thymidylate 5'-phosphohydrolase (rxn01145_c0), EC 3.1.3.35, 3.1.3.5
   H2O + dTMP => Phosphate + Thymidine  (cytosol)
   Genes: BB050_RS21225 and BB050_RS21230

23. ATP:thymidine 5'-phosphotransferase (rxn01143_c0), EC 2.7.1.21
   ATP + Thymidine <=> ADP + H+ + dTMP  (cytosol)
   Genes: BB050_RS09545

24. ATP:dTMP phosphotransferase (rxn01513_c0), EC 2.7.4.12, 2.7.4.13, 2.7.4.9
   ATP + H+ + dTMP => ADP + dTDP  (cytosol)

25. ATP:dTDP phosphotransferase (rxn01512_c0), EC 2.7.4.6
   ATP + dTDP <=> ADP + TTP  (cytosol)
   Genes: BB050_RS12780

26. 2'-Deoxyuridine 5'-diphosphate:oxidized-thioredoxin 2'-oxidoreductase (rxn06075_c0), EC 1.17.4.1
   UDP + trdrd => H2O + dUDP + trdox  (cytosol)
   Genes: (BB050_RS16720 and BB050_RS09865) or (BB050_RS16725 and BB050_RS09870)

27. ATP:CDP phosphotransferase (rxn00409_c0), EC 2.7.4.6
   ATP + CDP <=> ADP + CTP  (cytosol)
   Genes: BB050_RS12780

28. UTP:ammonia ligase(ADP-forming) (rxn00410_c0), EC 6.3.4.2
   ATP + NH3 + UTP <=> ADP + Phosphate + CTP + 2 H+  (cytosol)
   Genes: BB050_RS01205

29. 2'-Deoxycytidine 5'-monophosphate phosphohydrolase (rxn01218_c0), EC 3.1.3.-, 3.1.3.5
   H2O + dCMP => Phosphate + Deoxycytidine  (cytosol)
   Genes: BB050_RS21225 and BB050_RS21230

30. Deoxycytidine aminohydrolase (rxn01800_c0), EC 3.5.4.14, 3.5.4.5
   H2O + H+ + Deoxycytidine => NH3 + Deoxyuridine  (cytosol)
   Genes: cdd [BB050_RS05215]

31. dCMP aminohydrolase (rxn01217_c0), EC 3.5.4.12
   H2O + H+ + dCMP => NH3 + dUMP  (cytosol)
   Genes: BB050_RS09825

32. Orotidine-5'-phosphate:diphosphate phospho-alpha-D-ribosyl-transferase (rxn01362_c0), EC 2.4.2.10
   PRPP + Orotate => PPi + H+ + Orotidylic acid  (cytosol)
   Genes: pyrE [BB050_RS00180]

33. orotidine-5'-phosphate carboxy-lyase (UMP-forming) (rxn00710_c0), EC 4.1.1.23
   H+ + Orotidylic acid => CO2 + UMP  (cytosol)
   Genes: pyrF [BB050_RS01560]

34. (S)-Dihydroorotate amidohydrolase (rxn01465_c0), EC 3.5.2.3
   H2O + S-Dihydroorotate <=> H+ + N-Carbamoyl-L-aspartate  (cytosol)
   Genes: BB050_RS09685 and BB050_RS00935

35. Cytidine-5'-monophosphate phosphohydrolase (rxn00363_c0), EC 3.1.3.5, 3.1.3.91
   H2O + CMP => Phosphate + Cytidine  (cytosol)
   Genes: BB050_RS21225 and BB050_RS21230

36. GTP:cytidine 5'-phosphotransferase (rxn00369_c0), EC 2.7.1.-, 2.7.1.48
   GTP + Cytidine <=> GDP + CMP + H+  (cytosol)
   Genes: udk [BB050_RS12360]

37. ATP:cytidine 5'-phosphotransferase (rxn00365_c0), EC 2.7.1.-, 2.7.1.213, 2.7.1.48
   ATP + Cytidine <=> ADP + CMP + H+  (cytosol)
   Genes: udk [BB050_RS12360]

38. UTP:cytidine 5'-phosphotransferase (rxn00368_c0), EC 2.7.1.48
   UTP + Cytidine <=> UDP + CMP + H+  (cytosol)
   Genes: udk [BB050_RS12360]

39. P1,P4-bis(5'-uridyl)-tetraphosphate uridylohydrolase (rxn00714_c0), EC 3.6.1.17
   H2O + UppppU => UTP + H+ + UMP  (cytosol)
   Genes: BB050_RS00175

40. UTP:L-glutamine amido-ligase (ADP-forming) (rxn00412_c0), EC 6.3.4.2
   H2O + ATP + L-Glutamine + UTP => ADP + Phosphate + L-Glutamate + CTP + 2 H+  (cytosol)
   Genes: BB050_RS01205

41. ATP:UDP phosphotransferase (rxn00117_c0), EC 2.7.4.6
   ATP + UDP <=> ADP + UTP  (cytosol)
   Genes: BB050_RS12780

42. hydrogen-carbonate:L-glutamine amido-ligase (ADP-forming, carbamate-phosphorylating) (rxn00414_c0), EC 6.3.5.5
   H2O + 2 ATP + L-Glutamine + H2CO3 => 2 ADP + Phosphate + L-Glutamate + 2 H+ + Carbamoylphosphate  (cytosol)
   Genes: carA [BB050_RS10580] and carB [BB050_RS11860]

43. Carbamoyl-phosphate:L-aspartate carbamoyltransferase (rxn01018_c0), EC 2.1.3.2
   L-Aspartate + Carbamoylphosphate => Phosphate + H+ + N-Carbamoyl-L-aspartate  (cytosol)
   Genes: BB050_RS15020

Genes: cmk, BB050_RS12780, BB050_RS21225, BB050_RS21230, BB050_RS17650, pyrF, BB050_RS09825, pyrE, BB050_RS09685, BB050_RS00935, udk, BB050_RS09545, truB, truA, BB050_RS11960, BB050_RS00120, BB050_RS06070, pyrR, BB050_RS12100, upp, BB050_RS01205, BB050_RS15020, BB050_RS00175, carA, carB, cdd, BB050_RS16720, BB050_RS09865, BB050_RS16725, BB050_RS09870, surE, BB050_RS18550, dut, BB050_RS08230, trxB, BB050_RS18295, BB050_RS05455, BB050_RS05640